Two-component system - Xanthomonas euvesicatoria pv. citrumelo F1
KEGG pathway xax02020
Organism: Xanthomonas euvesicatoria pv. citrumelo F1 (Prokaryotes > Bacteria > other Gammaproteobacteria > Xanthomonas)
The steps and any description are KEGG's general ones. This genome's genes are matched to them by orthology.
Class: Environmental Information Processing > Signal transduction

Interactions and regulation (reference wiring, genes placed by orthology)
* Orthophosphate is linked to phoR (relation type not given).
* phoR activates phoB by phosphorylation.
* phoB induces expression of phoA.
* Magnesium cation is linked to phoQ (relation type not given).
* phoQ activates phoP by phosphorylation.
* phoP induces expression of XACM_4257 [phoN].
* Polymyxin B is linked to phoQ (relation type not given).
* creC activates creB by phosphorylation.
* XACM_0312 [baeS] activates XACM_0311 [baeR] by phosphorylation.
* XACM_0311 [baeR] represses expression of mtrC, XACM_3743 [mdtB], acrA, XACM_0313 [smeA], XACM_0314 [smeB] and XACM_0315 [smeC].
* Potassium cation activates kdpD.
* kdpD activates kdpE by phosphorylation.
* kdpE induces expression of kdpA, kdpB and kdpC.
* XACM_3863 [desK] activates XACM_3862 [desR] by phosphorylation.
* tctE activates tctD by phosphorylation.
* glnD activates glnB/glnB2.
* glnB/glnB2 activates ntrB.
* ntrB activates ntrC by phosphorylation.
* ntrC induces expression of glnA/glnA2/glnA3.
* Nitrogen is linked to ntrB (relation type not given).
* pilS activates the complex of pilR + rpoN/rpoN2 by phosphorylation.
* The complex of pilR + rpoN/rpoN2 induces expression of pilA.
* The complex of pilJ + pilL + pilI activates pilG and pilH/XACM_1119 [pilH] by phosphorylation.
* The complex of cheA/cheA3 + mcp group (mcp, XACM_0614 [mcp], XACM_1288 [mcp], XACM_1685 [mcp], XACM_1768 [mcp], XACM_1913 [mcp], XACM_1918 [mcp], XACM_1919 [mcp], XACM_1920 [mcp], XACM_1921 [mcp], XACM_1922 [mcp], XACM_1923 [mcp], XACM_1925 [mcp], XACM_1926 [mcp], XACM_1927 [mcp], XACM_1929 [mcp], XACM_1930 [mcp], XACM_1932 [mcp], XACM_1933 [mcp], XACM_2022 [mcp], XACM_2262 [mcp], XACM_2807 [mcp], XACM_3051 [mcp], XACM_3123 [mcp], XACM_3340 [mcp]) + cheW1 group (cheW1, cheW, cheW2, cheW3) activates cheY, cheB/cheB2/cheR4 and XACM_2012 [cheV] by phosphorylation.
* cheB/cheB2/cheR4 inhibits mcp group by demethylation.
* cheR1 group (cheR1, cheR, cheR3, cheR4) activates mcp group by methylation.
* pilL activates XACM_3016 [chpB] by phosphorylation.
* XACM_3016 [chpB] inhibits pilJ by demethylation.
* XACM_0622 [algZ] activates algR by phosphorylation.
* XACM_1585 [ssrB] induces expression of XACM_1585 [ssrB].
* cis-11-Methyl-2-dodecenoic acid/12-Methyltetradecanoic acid is linked to rpfC (relation type not given).
* rpfC activates rpfG by phosphorylation.
* rpfC dissociates from rpfF.
* rpfG acts indirectly on rpoN/rpoN2.
* regS activates regR by phosphorylation.
* regR induces expression of XACM_1704 [CYC], petA, petB, petC, cydA/cioA/XACM_2915 [cydA], cydB/cioB/XACM_2914 [cydB] and XACM_2346 [cydX].
* flgM inhibits fliA.

Genes
* phoR (XACM_1022): two-component system sensor protein [K07636; EC 2.7.13.3]
* phoB (XACM_1023): two-component system regulatory protein [K07657]
* phoA (XACM_2700): alkaline phosphatase [K01077; EC 3.1.3.1]
* phoD1 (XACM_4039): alkaline phosphatase D [K01113; EC 3.1.3.1]
* phoD2 (XACM_4040): alkaline phosphatase [K01113; EC 3.1.3.1]
* pstS (XACM_1546): ABC transporter phosphate binding protein [K02040]
* phoX (XACM_1547): phosphate binding protein [K02040]
* phoQ (XACM_3892): two-component system sensor protein [K07637; EC 2.7.13.3]
* phoP (XACM_3893): two-component system regulatory protein [K07660]
* XACM_4257: Membrane-associated phospholipid phosphatase [K09474; EC 3.1.3.2]
* mucD (XACM_1304): periplasmic serine protease MucD [K04771; EC 3.4.21.107]
* creC (XACM_2800): sensory histidine kinase CreC [K07641; EC 2.7.13.3]
* creB (XACM_2801): DNA-binding response regulator CreB [K07663]
* XACM_0312: two-component system sensor protein [K07642; EC 2.7.13.3]
* XACM_0311: two-component system regulatory protein [K07664]
* mtrC (XACM_3742): membrane fusion protein [K07799]
* XACM_3743: multidrug efflux pump [K07788]
* acrA (XACM_3744): multidrug efflux pump [K07789]
* XACM_0313: membrane fusion protein [K18321]
* XACM_0314: multidrug efflux transporter [K18322]
* XACM_0315: outer membrane protein [K18323]
* fliC (XACM_1999): flagellin [K02406]
* fliA (XACM_1954): RNA polymerase sigma factor for flagellar operon FliA [K02405]
* motC (XACM_1940): flagellar motor protein [K02556]
* motA2 (XACM_3591): flagellar motor protein MotA [K02556]
* kdpD (XACM_0755): two-component system sensor protein [K07646; EC 2.7.13.3]
* kdpE (XACM_0756): two-component system regulatory protein [K07667]
* kdpA (XACM_0752): potassium-transporting ATPase subunit A [K01546]
* kdpB (XACM_0753): potassium-transporting ATPase subunit B [K01547; EC 7.2.2.6]
* kdpC (XACM_0754): potassium-transporting ATPase subunit C [K01548]
* tctE (XACM_3374): two-component system sensor protein [K07649; EC 2.7.13.3]
* tctD (XACM_3375): two-component system regulatory protein [K07774]
* XACM_3774: cytochrome oxidase assembly protein [K02259; EC 1.17.99.9]
* dnaA (XACM_0001): chromosomal replication initiation protein [K02313]
* XACM_1354: hypothetical protein [K14205; EC 2.3.2.3]
* XACM_3753: D-alanyl-D-alanine dipeptidase [K08641; EC 3.4.13.22]
* XACM_1208: D-alanyl-D-alanine carboxypeptidase [K07260; EC 3.4.17.14]
* XACM_0622: two-component system sensor protein [K08082; EC 2.7.13.3]
* algR (XACM_0623): two-component system regulatory protein [K08083]
* natA (XACM_3921): Na+ extrusion ABC transporter ATP-binding protein [K09697; EC 7.2.2.4]
* natB (XACM_3920): Na+ extrusion ABC transporter permease [K09696]
* gacA (XACM_2211): LuxR/UhpA family transcriptional regulator [K07689]
* csrA1 (XACM_1765): carbon storage regulator [K03563]
* ampC3 (XACM_2978): beta-lactamase [K01467; EC 3.5.2.6]
* XACM_3863: two-component system sensor kinase [K07778; EC 2.7.13.3]
* XACM_3862: LuxR family two-component response regulator [K07693]
* XACM_1413: Uncharacterized secreted protein [K27078]
* XACM_1416: Uncharacterized secreted protein [K27078]
* XACM_1411: pili assembly chaperone [K07346]
* papD2 (XACM_1415): pili assembly chaperone [K07346]
* papC (XACM_1414): PapC family outer membrane usher protein [K07347]
* glnD (XACM_1418): PII uridylyl-transferase [K00990; EC 2.7.7.59]
* glnB (XACM_0190): nitrogen regulatory protein P-II [K04751]
* glnB2 (XACM_3823): nitrogen regulatory protein P-II [K04751]
* ntrB (XACM_0192): two-component system sensor protein [K07708; EC 2.7.13.3]
* ntrC (XACM_0193): two-component system regulatory protein [K07712]
* glnA (XACM_0189): glutamine synthetase, type I [K01915; EC 6.3.1.2]
* glnA2 (XACM_2457): glutamine synthetase [K01915; EC 6.3.1.2]
* glnA3 (XACM_2459): glutamine synthase [K01915; EC 6.3.1.2]
* XACM_0198: acetyl-CoA acetyltransferase [K00626; EC 2.3.1.9]
* thlA (XACM_1332): acetoacetyl-CoA thiolase [K00626; EC 2.3.1.9]
* dctA (XACM_3363): C4-dicarboxylate transporter DctA [K11103]
* pilS (XACM_3135): two-component system sensor protein [K02668; EC 2.7.13.3]
* pilR (XACM_3136): two-component system regulatory protein [K02667]
* rpoN (XACM_1993): RNA polymerase sigma-54 factor [K03092]
* rpoN2 (XACM_2904): RNA polymerase factor sigma-54 [K03092]
* pilA (XACM_3138): Tfp pilus assembly protein major pilin [K02650]
* pilA (XACM_3705): PilA-related fimbrial protein [K02650]
* cheR1 (XACM_1258): methylase of chemotaxis methyl-accepting protein [K00575; EC 2.1.1.80]
* cheR (XACM_1912): methylase of chemotaxis methyl-accepting protein [K00575; EC 2.1.1.80]
* cheR3 (XACM_2810): methylase of chemotaxis methyl-accepting protein [K00575; EC 2.1.1.80]
* cheR4 (XACM_3622): methylase of chemotaxis methyl-accepting protein [K13924; EC 2.1.1.80, 3.1.1.61]
* XACM_0614: methyl-accepting chemotaxis protein [K03406]
* XACM_1288: methyl-accepting chemotaxis protein [K03406]
* XACM_1685: methyl-accepting chemotaxis protein [K03406]
* XACM_1768: chemotaxis protein [K03406]
* XACM_1913: methyl-accepting chemotaxis protein [K03406]
* XACM_1918: methyl-accepting chemotaxis protein [K03406]
* XACM_1919: methyl-accepting chemotaxis protein [K03406]
* XACM_1920: methyl-accepting chemotaxis protein [K03406]
* XACM_1921: methyl-accepting chemotaxis protein [K03406]
* XACM_1922: methyl-accepting chemotaxis protein [K03406]
* XACM_1923: methyl-accepting chemotaxis protein [K03406]
* XACM_1925: methyl-accepting chemotaxis protein [K03406]
* XACM_1926: methyl-accepting chemotaxis protein [K03406]
* XACM_1927: methyl-accepting chemotaxis protein [K03406]
* XACM_1929: methyl-accepting chemotaxis protein [K03406]
* XACM_1930: methyl-accepting chemotaxis protein [K03406]
* XACM_1932: methyl-accepting chemotaxis protein [K03406]
* XACM_1933: methyl-accepting chemotaxis protein [K03406]
* XACM_2022: methyl-accepting chemotaxis protein [K03406]
* XACM_2262: methyl-accepting chemotaxis protein [K03406]
* mcp (XACM_2427): methyl-accepting chemotaxis protein [K03406]
* XACM_2807: methyl-accepting chemotaxis protein [K03406]
* XACM_3051: methyl-accepting chemotaxis protein [K03406]
* XACM_3123: methyl-accepting chemotaxis protein [K03406]
* XACM_3340: methyl-accepting chemotaxis protein [K03406]
* cheW1 (XACM_1915): chemotaxis signal transduction protein [K03408]
* cheW (XACM_1937): chemotaxis signal transduction protein [K03408]
* cheW2 (XACM_2426): chemotaxis signal transduction protein [K03408]
* cheW3 (XACM_2808): chemotaxis signal transduction protein [K03408]
* cheA (XACM_1934): Chemotaxis protein histidine kinase [K03407; EC 2.7.13.3]
* cheA (XACM_1951): chemotaxis protein CheA [K03407; EC 2.7.13.3]
* cheA3 (XACM_2806): chemotaxis histidine protein kinase [K03407; EC 2.7.13.3]
* cheY (XACM_1935): chemotaxis response regulator [K03413]
* cheY (XACM_1953): chemotaxis response regulator CheY [K03413]
* cheB (XACM_1257): chemotaxis response regulator protein-glutamate methylesterase [K03412; EC 3.1.1.61, 3.5.1.44]
* cheB (XACM_1910): chemotaxis-specific methylesterase [K03412; EC 3.1.1.61, 3.5.1.44]
* cheB2 (XACM_2811): chemotaxis-specific methylesterase [K03412; EC 3.1.1.61, 3.5.1.44]
* XACM_2012: chemotaxis signal transduction protein [K03415]
* pilJ (XACM_3018): pilus biogenesis protein [K02660]
* pilI (XACM_3019): pilus biogenesis protein [K02659]
* pilL (XACM_3017): PilL protein [K06596]
* pilG (XACM_3021): pilus protein [K02657]
* XACM_1119: two-component system response regulator PilH family [K02658]
* pilH (XACM_3020): PilH protein [K02658]
* XACM_3016: Chemotaxis response regulator [K06597]
* XACM_3015: hypothetical protein [K06598]
* XACM_1689: response regulator [K13589]
* dctP (XACM_0147): C4-dicarboxylate transport system [K11688]
* dctQ (XACM_0148): C4-dicarboxylate membrane transport protein [K11689]
* dctM (XACM_0149): C4-dicarboxylate transport protein [K11690]
* XACM_1585: two-component LuxR family response regulator [K14979]
* fleQ (XACM_1991): flagellar sigma-54 dependent transcriptional activator FleQ [K10941]
* rpfC (XACM_1900): sensory/regulatory protein RpfC [K10715; EC 2.7.13.3]
* rpfG (XACM_1898): response regulator [K13815]
* clp (XACM_0476): cAMP-regulatory protein [K10914]
* rpfF (XACM_1901): enoyl-CoA hydratase [K13816]
* regS (XACM_1821): two-component system sensor protein [K15011; EC 2.7.13.3]
* regR (XACM_1820): two-component system regulatory protein [K15012]
* petA (XACM_2436): ubiquinol cytochrome C oxidoreductase, iron-sulfur subunit [K00411; EC 7.1.1.8]
* petB (XACM_2435): ubiquinol cytochrome C oxidoreductase, cytochrome B subunit [K00412]
* petC (XACM_2434): ubiquinol cytochrome C oxidoreductase, cytochrome C1 subunit [K00413]
* XACM_1704: cytochrome C2 [K08738]
* cydA (XACM_2344): cytochrome D ubiquinol oxidase, subunit II [K00425; EC 7.1.1.7]
* XACM_2915: quinol oxidase subunit I [K00425; EC 7.1.1.7]
* cioA (XACM_3627): cyanide-insensitive ubiquinol oxidase, subunit I [K00425; EC 7.1.1.7]
* cydB (XACM_2345): cytochrome D ubiquinol oxidase, subunit II [K00426; EC 7.1.1.7]
* XACM_2914: quinol oxidase subunit II [K00426; EC 7.1.1.7]
* cioB (XACM_3628): cyanide-insensitive ubiquinol oxidase, subunit II [K00426; EC 7.1.1.7]
* XACM_2346: hypothetical protein [K00424; EC 7.1.1.7]
* raxC (XACM_3355): outer membrane efflux protein RaxC [K12340]
* gumB (XACM_2567): GumB protein [K01991]
* XACM_2198: protein-tyrosine-phosphatase [K25307; EC 3.1.3.48]
* egl1 (XACM_0030): cellulase precursor [K01179; EC 3.2.1.4]
* egl2 (XACM_0031): cellulase precursor [K01179; EC 3.2.1.4]
* egl3 (XACM_0032): cellulase precursor [K01179; EC 3.2.1.4]
* XACM_0334: endoglucanase [K01179; EC 3.2.1.4]
* engXCA (XACM_0615): cellulase [K01179; EC 3.2.1.4]
* egl4 (XACM_2502): hypothetical protein [K01179; EC 3.2.1.4]
* XACM_3999: FecR family transmembrane sensor protein [K07165]
* flgM (XACM_2014): negative regulator of flagellin synthesis [K02398]
